Threonine biosynthesis in Candidatus Methanomassiliicoccus intestinalis Issoire-Mx1

Genome GCF_000404225.1 (Thermoplasmatota); 2 of 3 orthologous groups present.

- ThrB, Homoserine kinase (COG0083; EC 2.7.1.39): H729_RS07305 (WP_020449368.1, 310 aa)
- ThrC, Threonine synthase (COG0498; EC 4.2.3.1): H729_RS07300 (WP_020449367.1, 400 aa), H729_RS08555 (WP_020449608.1, 403 aa)
Not found in this genome: SrkA (COG2334)
